Cell cycle organisation > mitosis and meiosis > meiotic recombination > meiotic crossover
Hordeum vulgare, MapMan bin assignment (PLAZA 5.0)

Identifier: 13.3.5.5
Parent bin: Cell cycle organisation > mitosis and meiosis > meiotic recombination
Child terms with annotated genes: Cell cycle organisation > mitosis and meiosis > meiotic recombination > meiotic crossover > class I interference-sensitive crossover pathway (12); Cell cycle organisation > mitosis and meiosis > meiotic recombination > meiotic crossover > class II interference-insensitive crossover pathway (10); Cell cycle organisation > mitosis and meiosis > meiotic recombination > meiotic crossover > RTR Holliday junction dissolution complex (5); Cell cycle organisation > mitosis and meiosis > meiotic recombination > meiotic crossover > FANCM-MHF DNA remodeling complex (3); Cell cycle organisation > mitosis and meiosis > meiotic recombination > meiotic crossover > FIGL1-FLIP meiotic crossover regulator complex (2)

Cell cycle organisation > mitosis and meiosis > meiotic recombination > meiotic crossover > class I interference-sensitive crossover pathway (12):
Horvu_MOREX_1H01G425900 Horvu_MOREX_2H01G085500 Horvu_MOREX_2H01G213700 Horvu_MOREX_2H01G475700 Horvu_MOREX_2H01G498200 Horvu_MOREX_3H01G271700 Horvu_MOREX_3H01G560600 Horvu_MOREX_4H01G130200 Horvu_MOREX_4H01G267800 Horvu_MOREX_5H01G519000 Horvu_MOREX_6H01G264500 Horvu_MOREX_6H01G359700

Cell cycle organisation > mitosis and meiosis > meiotic recombination > meiotic crossover > class II interference-insensitive crossover pathway (10):
Horvu_MOREX_2H01G216900, Horvu_MOREX_2H01G357800, Horvu_MOREX_2H01G708400, Horvu_MOREX_2H01G708600, Horvu_MOREX_3H01G253400, Horvu_MOREX_3H01G647500, Horvu_MOREX_4H01G485900, Horvu_MOREX_5H01G472900, Horvu_MOREX_7H01G146400, Horvu_MOREX_7H01G451900

Cell cycle organisation > mitosis and meiosis > meiotic recombination > meiotic crossover > RTR Holliday junction dissolution complex (5):
Horvu_MOREX_4H01G026300, Horvu_MOREX_2H01G453800, Horvu_MOREX_2H01G266000, Horvu_MOREX_2H01G419600, Horvu_MOREX_4H01G428000

Cell cycle organisation > mitosis and meiosis > meiotic recombination > meiotic crossover > FANCM-MHF DNA remodeling complex (3):
- Horvu_MOREX_2H01G500900
- Horvu_MOREX_2H01G425000
- Horvu_MOREX_4H01G123000

Cell cycle organisation > mitosis and meiosis > meiotic recombination > meiotic crossover > FIGL1-FLIP meiotic crossover regulator complex (2):
- Horvu_MOREX_4H01G461700
- Horvu_MOREX_5H01G180300
